NAD de novo biosynthesis I (from aspartate)

Organism: Chlamydomonas reinhardtii
Source: ChlamyCyc 9.0 (computationally predicted pathway/genome database)

Reaction steps:
1. L-aspartate + oxygen => H+ + 2-iminosuccinate + hydrogen peroxide (EC 1.4.3.16; L-ASPARTATE-OXID-RXN)
   enzyme: L-aspartate oxidase, encoded by Cre12.g528450; evidence: computational, experimental, PMID 20838591
   enzyme: L-aspartate oxidase, encoded by Cre12.g528450; evidence: computational
2. 2-iminosuccinate + glycerone phosphate => quinolinate + 2 H2O + phosphate (EC 2.5.1.72; QUINOLINATE-SYNTHA-RXN)
   enzyme: quinolinate synthase, encoded by Cre06.g251450; evidence: computational, experimental, PMID 20838591
   enzyme: quinolinate synthase, encoded by Cre06.g251450; evidence: computational
3. 5-phospho-α-D-ribose 1-diphosphate + quinolinate + 2 H+ => β-nicotinate D-ribonucleotide + diphosphate + CO2 (EC 2.4.2.19; QUINOPRIBOTRANS-RXN)
   enzyme: quinolinate phosphoribosyltransferase (decarboxylating), encoded by Cre02.g141200; evidence: computational, experimental, PMID 20838591
   enzyme: quinolinate phosphoribosyltransferase (decarboxylating), encoded by Cre02.g141200; evidence: computational
4. H+ + ATP + β-nicotinate D-ribonucleotide => diphosphate + nicotinate adenine dinucleotide (EC 2.7.7.18; NICONUCADENYLYLTRAN-RXN)
   enzyme: nicotinate-mononucleotide adenylyltransferase, encoded by Cre14.g626950; evidence: computational
   enzyme: nicotinate-mononucleotide adenylyltransferase, encoded by Cre14.g626950; evidence: computational, experimental, PMID 20838591
5. ammonium + ATP + nicotinate adenine dinucleotide => H+ + AMP + diphosphate + NAD+ (EC 6.3.1.5; NAD-SYNTH-NH3-RXN)
   no enzyme is linked to this step in the database
6. ATP + nicotinate adenine dinucleotide + L-glutamine + H2O => H+ + L-glutamate + AMP + diphosphate + NAD+ (EC 6.3.5.1; NAD-SYNTH-GLN-RXN)
   enzyme: NAD+ synthetase, glutamine dependent, encoded by Cre10.g435250; evidence: computational, experimental, PMID 20838591
   enzyme: NAD+ synthetase, glutamine dependent, encoded by Cre10.g435000, Cre10.g435250; evidence: computational
   follows step 4

Genes (6): Cre12.g528450, Cre06.g251450, Cre02.g141200, Cre14.g626950, Cre10.g435250, Cre10.g435000

Identifier: PYRIDNUCSYN-PWY
Synonyms: nicotinamide adenine dinucleotide biosynthesis
Pathway class: NAD Biosynthesis
Linked pathways: β-nicotinate D-ribonucleotide -> pyridine nucleotide cycling (plants); NAD+ -> NAD/NADH phosphorylation and dephosphorylation
Evidence: computational, experimental
References: PMID 20838591

Summary:
Supporting evidence for this pathway in Chlamydomonas reinhardtii: This pathway is on the list of Common Viridiplantae Pathways (CVP) generated for the COMET project, which includes pathways that are thought to be present in all or most Viridiplantae species including algae. All UPP pathways are automatically imported into databases regardless of Pathologic predictions.

Summary from MetaCyc:

General Background

Nicotinamide adenine dinucleotide (NAD) and its phosphorylated derivative, nicotinamide adenine dinucleotide phosphate (NADP) are two of the most important coenzymes in redox reactions in the cell. Generally, NAD is involved in catabolic reactions, while NADP is involved in anabolic reactions. Because of the positive charge on the nitrogen atom in the nicotinamide ring, the oxidized forms of these compounds are often depicted as NAD+ and NADP+, respectively.

Most oxidation reactions in cells are accomplished by the removal of hydrogen atoms. In reactions where NAD or NADP participate, two hydrogen atoms are typically removed from the substrate. During the reduction of NAD+ (or NADP+) the molecule acquires two electrons and one proton, while the second proton is released into the medium. Thus a typical reaction involving NAD is in the form:

NAD+ + 2H -> NADH + H+

Additional roles for NAD in the cell have been suggested, including involvement in transcriptional regulation, longevity, and age-associated diseases. In yeast, it has been shown that NAD affects longevity and transcriptional silencing through the regulation of the Sir2p family of NAD-dependent deacetylases [PMID 12648681, 14724176].

NAD is synthesized via two major pathway families in both prokaryotic and eukaryotic systems; the de novo pathway, and the salvage pathway.

About This Pathway

As a general rule, most prokaryotes utilize the aspartate de novo pathway, in which the nicotinate moiety of NAD is synthesized from aspartate [PMID 11153263], while in eukaryotes, the de novo pathway starts with tryptophan [PMID 12062417] (NAD de novo biosynthesis II (from tryptophan)).

The first attempt to elucidate a procaryotic pathway to NAD was reported by Ortega and Brown in 1960 [PMID 13731310]. They implicated (incorrectly) glycerol and a dicarboxylic acid as precursors in the synthesis of the pyridine ring of NAD in E. coli. Subsequent work by Chandler et al. [PMID 4321550] established that L-aspartate is the dicarboxylic acid precursor. Suzuki et al., in 1973, established that the three carbon precursor is dihydroxyacetone phosphate (DHAP) and not glycerol [PMID 4351074]. In addition, Andreoli et al demonstrated that quinolinate was a key intermediate in this pathway [PMID 14013029]. Eventually it became clear that quinolinate is indeed a precursor, not only in this pathway, but in all known NAD biosynthetic pathways.

In plants:

In plants current evidence strongly supports the NAD biosynthetic route from L-aspartate. However, the finding of gene homologs encoding enzymes of the early steps in the kynurenine pathway (NAD de novo biosynthesis II (from tryptophan) in the genome sequence of rice (Oryza sativa) does not rule out this pathway in monocotyledones and remains to be further investigated [PMID 16698895] [PMID 14977569]. 

The genome of the dicotyledonous plant Arabidopsis thaliana contains homologs to all genes that encode enzymatic steps in the corresponding bacterial pathway (this pathway). Many of those homologous sequences are found in cDNA databases [PMID 14593172] which indicates their transcription and functional role as protein encoding genes. 

The first reaction is the conversion of L-aspartate to iminoaspartate catalyzed by the L-aspartate oxidase (AO). This enzyme has been partially purified from cotton [PMID 6338879]. The cDNA has also been isolated from Arabidopsis thaliana and its molecular function confirmed through functional complementation of L-aspartate oxidase deficient E. coli mutants (nadB-) [PMID 16698895]. It should be pointed out that the catalyzed reaction differs from the enzyme of the same name, assigned to EC 1.4.3.16, which deaminates L-aspartate forming oxaloacetate and NH3.

Comparable to the L-aspartate oxidase of Arabidopsis thaliana the quinolinate synthase (QS) of this plant has been identified using a genomic approach. It could be demonstrated that the recombinant protein complemented quinolinate synthase deficient E. coli mutants (nadA-) as well as the embryo-lethal phenotype of the homozygous allele in Arabidopsis [PMID 16698895].

The third reaction in the early steps of NAD biosynthesis from L-aspartate is catalyzed by quinolinate phosphoribosyltransferase (QPRtase) which has been isolated and characterized from different plants [PMID 4422841] [PMID 11198422] [PMID 16698895]. The enzyme catalyzes the formation of nicotinate mononucleotide (NaMN) the first intermediate that is also a component of the NAD recycling cycle [PMID 16714307].

The activity of the last two enzymes of the pathway, nicotinic-acid mononucleotide adenylyltransferase (NaMN-AT) and NAD synthase (NAD-S) has been determined in tobacco. For Arabidopsis thaliana those enzymes have been shown to exist as homologs in the genome, each of them encoded by a single gene [PMID 16698895] [PMID 14977569] but their biochemical function remains to be confirmed.

Based on the presence of protein homologs and analysis of genetic mutants, it was suggested that Chlamydomonas synthesizes NAD via the de novo aspartate pathway (this pathway) and the 2-step salvage pathway [PMID 20838591].
